Organism: Lentinus brumalis. Proteins placed by automatic annotation (unreviewed entries).

Sub-pathway: CDP-diacylglycerol from sn-glycerol 3-phosphate
Step 3 of 3: phosphatidate cytidylyltransferase (EC 2.7.7.41). Genes: OH76DRAFT_1397170 (A0A371DQU1)
  a 1,2-diacyl-sn-glycero-3-phosphate + CTP + H(+) = a CDP-1,2-diacyl-sn-glycerol + diphosphate [RHEA:16229]

Not placed at a step:
Other members. Genes: OH76DRAFT_1411075 (A0A371CQC4)

Pathway: CDP-diacylglycerol biosynthesis (phospholipid metabolism) in Lentinus brumalis.
